# Solute transport > porins > outer membrane porin (OEP21)

Organism: Panicum hallii
Source: MapMan bin assignment (PLAZA 5.0)

Genes assigned to this bin (1):
- Pahal.1G461400

Identifier: 24.4.2
Parent bin: Solute transport > porins
